One subsystem of Gut microbiome atlas model msp_0638, a genome-scale metabolic model of Enteroscipio rubneri (metagenomic species pangenome msp_0638): 34 reactions.
The model file names no subsystems; reactions are grouped by the subsystem or pathway that their identifiers have in BiGG, VMH, KEGG or MetaCyc, so a group may be only a fragment of its pathway.

- ATP + 2'-Deoxy-5-hydroxymethylcytidine-5'-diphosphate <-> ADP + 2'-Deoxy-5-hydroxymethylcytidine-5'-triphosphate in the cytosol. rxn00107 (EC 2.7.4.6), no gene assigned.
- ATP + UDP <-> ADP + UTP in the cytosol. ATP:nucleoside-diphosphate phosphatransferase (EC 2.7.4.6), no gene assigned.
- UTP + Cytidine -> UDP + CMP in the cytosol. UTP:cytidine 5'-phosphotransferase (EC 2.7.1.48), no gene assigned.
- ATP + NH3 + UTP <-> ADP + Phosphate + CTP + 2 H+ in the cytosol. UTP:ammonia ligase(ADP-forming) (EC 6.3.4.2), no gene assigned.
- H2O + CTP -> PPi + CMP in the cytosol. CTP pyrophosphohydrolase (EC 3.6.1.8), no gene assigned.
- ATP + CDP <-> ADP + CTP in the cytosol. ATP:nucleoside-diphosphate phosphatransferase (EC 2.7.4.6), no gene assigned.
- H2O + ATP + L-Glutamine + UTP -> ADP + Phosphate + L-Glutamate + CTP + 2 H+ in the cytosol. UTP:ammonia ligase(ADP-forming) (EC 6.3.4.2), no gene assigned.
- H2O + UTP -> PPi + UMP in the cytosol. Uridine triphosphate pyrophosphohydrolase (EC 3.6.1.8, 3.6.1.19), no gene assigned.
- ATP + UMP <-> ADP + UDP in the cytosol. ATP:nucleoside-phosphate phosphotransferase (EC 2.7.4.4, 2.7.4.14, 2.7.4.22, 2.7.4.-), no gene assigned.
- H2O + UMP -> Phosphate + H+ + Uridine in the cytosol. Uridine 5'-monophosphate phosphohydrolase (EC 3.1.3.5, 3.1.3.5), no gene assigned.
- ATP + Uridine -> ADP + UMP in the cytosol. ATP:uridine 5'-phosphotransferase (EC 2.7.1.48), no gene assigned.
- H+ + Orotidylic acid <-> CO2 + UMP in the cytosol. Orotidine-5'-phosphate carboxy-lyase (EC 4.1.1.23), no gene assigned.
- UTP + Uridine -> UDP + UMP in the cytosol. UTP:uridine 5'-phosphotransferase (EC 2.7.1.48), no gene assigned.
- GTP + Uridine -> GDP + UMP in the cytosol. GTP:uridine 5'-phosphotransferase (EC 2.7.1.48), no gene assigned.
- ITP + Uridine -> IDP + UMP in the cytosol. ITP:uridine 5'-phosphotransferase (EC 2.7.1.48), no gene assigned.
- dGTP + Uridine -> UMP + dGDP in the cytosol. dGTP:uridine 5'-phosphotransferase (EC 2.7.1.48), no gene assigned.
- Uridine + dUTP -> UMP + dUDP in the cytosol. dUTP:uridine 5'-phosphotransferase (EC 2.7.1.48), no gene assigned.
- ATP + dUDP <-> ADP + dUTP in the cytosol. ATP:nucleoside-diphosphate phosphatransferase (EC 2.7.4.6), no gene assigned.
- H2O + dUTP -> PPi + dUMP in the cytosol. dUTP nucleotidohydrolase (EC 3.6.1.19, 3.6.1.23), no gene assigned.
- H2O + dUMP -> Phosphate + H+ + Deoxyuridine in the cytosol. 5'-nucleotidase (dUMP) (EC 3.1.3.5, 3.1.3.5), no gene assigned.
- Phosphate + H+ + Deoxyuridine <-> Uracil + deoxyribose-1-phosphate in the cytosol. deoxyuridine:orthophosphate 2-deoxy-D-ribosyltransferase (EC 2.4.2.1, 2.4.2.4, 2.4.2.23, 2.4.2.2), no gene assigned.
- Uracil + PRPP -> PPi + UMP in the cytosol. UMP:pyrophosphate phosphoribosyltransferase (EC 2.4.2.9), no gene assigned.
- dUTP + Cytidine -> CMP + dUDP in the cytosol. dUTP:cytidine 5'-phosphotransferase (EC 2.7.1.48), no gene assigned.
- UTP + trdrd -> H2O + dUTP + trdox in the cytosol. Ribonucleotide reductase: UTP (EC 1.17.4.2), no gene assigned.
- H2O + UDP-glucose -> Glucose-1-phosphate + UMP in the cytosol. UDPglucose pyrophosphohydrolase (EC 3.6.1.8, 3.6.1.9, 3.6.1.45), no gene assigned.
- H2O + CMP -> Phosphate + H+ + Cytidine in the cytosol. Cytidine-5'-monophosphate phosphohydrolase (EC 3.1.3.5, 3.1.3.5), no gene assigned.
- ATP + Cytidine -> ADP + CMP in the cytosol. ATP:cytidine 5'-phosphotransferase (EC 2.7.1.48), no gene assigned.
- GTP + Cytidine -> GDP + CMP in the cytosol. GTP:cytidine 5'-phosphotransferase (EC 2.7.1.48), no gene assigned.
- ITP + Cytidine -> CMP + IDP in the cytosol. ITP:cytidine 5'-phosphotransferase (EC 2.7.1.48), no gene assigned.
- dGTP + Cytidine -> CMP + dGDP in the cytosol. dGTP:cytidine 5'-phosphotransferase (EC 2.7.1.48), no gene assigned.
- ATP + CMP <-> ADP + CDP in the cytosol. ATP:CMP phosphotransferase (EC 2.7.4.14), no gene assigned.
- H2O + 2 ATP + L-Glutamine + H2CO3 -> 2 ADP + Phosphate + L-Glutamate + H+ + Carbamoylphosphate in the cytosol. Carbon-dioxide:L-glutamine amido-ligase (ADP-forming, (EC 6.3.5.5), no gene assigned.
- PRPP + Orotate -> PPi + Orotidylic acid in the cytosol. Orotidine-5'-phosphate:pyrophosphate phosphoribosyltransferase (EC 2.4.2.10), no gene assigned.
- ATP + dTMP <-> ADP + dTDP in the cytosol. ATP:dTMP phosphotransferase (EC 2.7.4.12, 2.7.4.9), no gene assigned.

Subsystem: Pyrimidine metabolism